Pathway: Arginine and proline metabolism - Conger conger (European conger)
KEGG pathway ccog00330
Organism: Conger conger (European conger) (Eukaryotes > Animals > Fishes > other Teleostei)
The steps and any description are KEGG's general ones. This genome's genes are matched to them by orthology.
Class: Metabolism > Amino acid metabolism

Proline metabolism (module M00972, complete in this genome):
1) L-Ornithine <=> L-Glutamate 5-semialdehyde. L-Ornithine + 2-Oxoglutarate <=> L-Glutamate 5-semialdehyde + L-Glutamate (R00667, EC 2.6.1.13). Catalysed by ornithine--oxo-acid transaminase: 133118294.
2) L-Glutamate 5-semialdehyde <=> (S)-1-Pyrroline-5-carboxylate. L-Glutamate 5-semialdehyde <=> (S)-1-Pyrroline-5-carboxylate + H2O (R03314). Non-enzymatic.
3) (S)-1-Pyrroline-5-carboxylate <=> L-Proline. L-Proline + NAD+ <=> (S)-1-Pyrroline-5-carboxylate + NADH + H+ (R01248, EC 1.5.1.2). Catalysed by pyrroline-5-carboxylate reductase: 133115066, pycr1b (133122637), pycr3 (133126940). Alternatively: L-Proline + NADP+ <=> (S)-1-Pyrroline-5-carboxylate + NADPH + H+ (R01251, EC 1.5.1.2). Catalysed by pyrroline-5-carboxylate reductase: 133115066, pycr1b, pycr3.
4) L-Proline => (S)-1-Pyrroline-5-carboxylate. L-Proline + Quinone <=> (S)-1-Pyrroline-5-carboxylate + Hydroquinone (R01253, EC 1.5.5.2). Catalysed by proline dehydrogenase: prodhb (133140189).

Creatine pathway (module M00047, complete in this genome):
1) L-Arginine <=> Guanidinoacetate. L-Arginine + Glycine <=> L-Ornithine + Guanidinoacetate (R00565, EC 2.1.4.1). Catalysed by glycine amidinotransferase: gatm (133131736), 133131737.
2) Guanidinoacetate => Creatine. S-Adenosyl-L-methionine + Guanidinoacetate <=> S-Adenosyl-L-homocysteine + Creatine (R01883, EC 2.1.1.2). Catalysed by guanidinoacetate N-methyltransferase: gamt (133127096).
3) Creatine => Phosphocreatine. ATP + Creatine <=> ADP + Phosphocreatine (R01881, EC 2.7.3.2). Catalysed by creatine kinase: 133111198, 133111486, 133122051; creatine kinase M-type: ckmb (133107728), zgc:172076 (133118389), ckma (133132384).
4) Phosphocreatine => Creatinine. Phosphocreatine <=> Creatinine + Orthophosphate (R07420). Non-enzymatic.

Proline biosynthesis, glutamate => proline (module M00015, complete in this genome):
1) L-Glutamate => L-Glutamyl 5-phosphate. ATP + L-Glutamate <=> ADP + L-Glutamyl 5-phosphate (R00239, EC 2.7.2.11). Catalysed by delta-1-pyrroline-5-carboxylate synthetase: aldh18a1 (133122269).
2) L-Glutamyl 5-phosphate => L-Glutamate 5-semialdehyde. L-Glutamate 5-semialdehyde + Orthophosphate + NADP+ <=> L-Glutamyl 5-phosphate + NADPH + H+ (R03313, EC 1.2.1.41). Catalysed by delta-1-pyrroline-5-carboxylate synthetase: aldh18a1.
3) L-Glutamate 5-semialdehyde <=> (S)-1-Pyrroline-5-carboxylate. L-Glutamate 5-semialdehyde <=> (S)-1-Pyrroline-5-carboxylate + H2O (R03314). Non-enzymatic.
4) (S)-1-Pyrroline-5-carboxylate <=> L-Proline. Reaction R01251 (133115066, pycr1b, pycr3), as in step 3 of module M00972.

Polyamine biosynthesis, arginine => ornithine => putrescine (module M00134, complete in this genome):
1) L-Arginine => L-Ornithine. L-Arginine + H2O <=> L-Ornithine + Urea (R00551, EC 3.5.3.1). Catalysed by arginase: arg2 (133112088), arg1 (133122522).
2) L-Ornithine => Putrescine. L-Ornithine <=> Putrescine + CO2 (R00670, EC 4.1.1.17). Catalysed by ornithine decarboxylase: 133128199, 133129319, 133129333, 133129341, 133129348, 133129419, 133129426, 133129470, 133129481, 133129488, 133129494, 133129502, 133129518, 133129528, 133129537, 133129545, 133129553, 133129647, 133130580, 133139871, 133139948, 133140037, 133140173, 133140234, 133140281, 133140407, 133140478, 133140560, 133141233.

GABA biosynthesis, eukaryotes, putrescine => GABA (module M00135, complete in this genome):
1) Putrescine => N-Acetylputrescine. Reaction R01156. No gene is listed for this step.
2) N-Acetylputrescine => N4-Acetylaminobutanal. N-Acetylputrescine + H2O + Oxygen <=> N4-Acetylaminobutanal + Ammonia + Hydrogen peroxide (R04025, EC 1.4.3.4). Catalysed by monoamine oxidase: maoa (133116188), 133123851, 133124441, si:ch211-127i16.2 (133141500).
3) N4-Acetylaminobutanal => 4-Acetamidobutanoate. N4-Acetylaminobutanal + NAD+ + H2O <=> 4-Acetamidobutanoate + NADH + H+ (R05050, EC 1.2.1.3). Catalysed by aldehyde dehydrogenase (NAD+): 133107597, 133108646, aldh16a1 (133115053), 133132594, 133132595, 133140119; aldehyde dehydrogenase family 9 member A1: aldh9a1a.1 (133127503); aldehyde dehydrogenase family 7 member A1: aldh7a1 (133141910).
4) 4-Acetamidobutanoate => 4-Aminobutanoate. Reaction R01987. No gene is listed for this step.

Polyamine biosynthesis, arginine => agmatine => putrescine => spermidine (module M00133, partly present):
1) L-Arginine => Agmatine. Reaction R00566. No gene is listed for this step.
2) Agmatine => Putrescine. Reaction R01157. No gene is listed for this step.
3) New starting compound: S-Adenosyl-L-methionine => S-Adenosylmethioninamine. S-Adenosyl-L-methionine + H+ <=> S-Adenosylmethioninamine + CO2 (R00178, EC 4.1.1.50). Catalysed by S-adenosylmethionine decarboxylase: amd1 (133129073).
4) S-Adenosylmethioninamine + Putrescine => Spermidine. S-Adenosylmethioninamine + Putrescine <=> 5'-Methylthioadenosine + Spermidine (R01920, EC 2.5.1.16). Catalysed by spermidine synthase: srm (133138898).

Further reactions:
  L-Glutamate 5-semialdehyde => L-Glutamate. L-Glutamate 5-semialdehyde + NADP+ + H2O <=> L-Glutamate + NADPH + H+ (R13148, EC 1.2.1.88). Catalysed by 1-pyrroline-5-carboxylate dehydrogenase: aldh4a1 (133110566).
  L-Arginine => N(omega)-Hydroxyarginine. L-Arginine + Oxygen + NADPH + H+ <=> N(omega)-Hydroxyarginine + NADP+ + H2O (R00558, EC 1.14.13.39). Catalysed by nitric-oxide synthase, brain: nos1 (133140652).
  N(omega)-Hydroxyarginine => Nitric oxide. NADPH + 2 N(omega)-Hydroxyarginine + 2 Oxygen + H+ <=> NADP+ + 2 Nitric oxide + 2 L-Citrulline + 2 H2O (R00111, EC 1.14.13.39). Catalysed by nitric-oxide synthase, brain: nos1.
  4-Guanidinobutanoate <=> 4-Aminobutanoate. 4-Guanidinobutanoate + H2O <=> 4-Aminobutanoate + Urea (R01990, EC 3.5.3.7). Catalysed by taurocyamine/4-guanidinobutanoate/3-guanidinopropanoate hydrolase: agmat (133138278).
  4-Aminobutanoate => 4-Guanidinobutanoate. L-Arginine + 4-Aminobutanoate <=> L-Ornithine + 4-Guanidinobutanoate (R01989, EC 2.1.4.1). Catalysed by glycine amidinotransferase: gatm, 133131737.
  4-Aminobutanoate <=> Homocarnosine. ATP + L-Histidine + 4-Aminobutanoate <=> ADP + Orthophosphate + Homocarnosine (R01991, EC 6.3.2.11). Catalysed by carnosine synthase: 133134730.
  4-Aminobutanoate => Homocarnosine. Homocarnosine + H2O <=> 4-Aminobutanoate + L-Histidine (R01992, EC 3.4.13.18, 3.4.13.20). Catalysed by beta-Ala-His dipeptidase: cndp2 (133134979); cytosolic nonspecific dipeptidase: 133136273.
  Putrescine => 4-Aminobutyraldehyde. Putrescine + Oxygen + H2O <=> 4-Aminobutyraldehyde + Ammonia + Hydrogen peroxide (R01151, EC 1.4.3.22). Catalysed by diamine oxidase: aoc1 (133127410).
  4-Aminobutyraldehyde => 4-Aminobutanoate. 4-Aminobutyraldehyde + NADP+ + H2O <=> 4-Aminobutanoate + NADPH + H+ (R01986, EC 1.2.1.3). Catalysed by aldehyde dehydrogenase (NAD+): 133107597, 133108646, aldh16a1, 133132594, 133132595, 133140119; aldehyde dehydrogenase family 9 member A1: aldh9a1a.1; aldehyde dehydrogenase family 7 member A1: aldh7a1.
  4-Aminobutyraldehyde => 4-Aminobutanoate. 4-Aminobutyraldehyde + NAD+ + H2O <=> 4-Aminobutanoate + NADH + H+ (R02549, EC 1.2.1.3). Catalysed by aldehyde dehydrogenase (NAD+): 133107597, 133108646, aldh16a1, 133132594, 133132595, 133140119; aldehyde dehydrogenase family 9 member A1: aldh9a1a.1; aldehyde dehydrogenase family 7 member A1: aldh7a1.
  Putrescine => N-Acetylputrescine. Acetyl-CoA + Putrescine <=> CoA + N-Acetylputrescine (R01154, EC 2.3.1.57). Catalysed by diamine N-acetyltransferase: 133133635.
  S-Adenosylmethioninamine + Spermidine => Spermine. S-Adenosylmethioninamine + Spermidine <=> 5'-Methylthioadenosine + Spermine (R02869, EC 2.5.1.22). Catalysed by spermine synthase: sms (133132124).
  Spermine => Spermidine. Spermine + Oxygen + H2O <=> Spermidine + 3-Aminopropanal + Hydrogen peroxide (R09076, EC 1.5.3.16). Catalysed by spermine oxidase: smox (133130692).
  L-Glutamate 5-semialdehyde => L-Glutamate. L-Glutamate 5-semialdehyde + NAD+ + H2O <=> L-Glutamate + NADH + H+ (R00245, EC 1.2.1.88). Catalysed by 1-pyrroline-5-carboxylate dehydrogenase: aldh4a1.
  (S)-1-Pyrroline-5-carboxylate => L-Glutamate. (S)-1-Pyrroline-5-carboxylate + NAD+ + 2 H2O <=> L-Glutamate + NADH + H+ (R00707, EC 1.2.1.88). Catalysed by 1-pyrroline-5-carboxylate dehydrogenase: aldh4a1.
  L-Proline => Hydroxyproline. L-Proline + 2-Oxoglutarate + Oxygen <=> Hydroxyproline + Succinate + CO2 (R01252, EC 1.14.11.2). Catalysed by prolyl 4-hydroxylase: p4ha3 (133108204), 133118106, p4ha1a (133122519), p4ha2 (133133985), 133133986.
  Hydroxyproline => L-1-Pyrroline-3-hydroxy-5-carboxylate. Hydroxyproline + Quinone <=> L-1-Pyrroline-3-hydroxy-5-carboxylate + Hydroquinone (R03295, EC 1.5.5.3). Catalysed by hydroxyproline dehydrogenase: prodh2 (133122507).
  L-1-Pyrroline-3-hydroxy-5-carboxylate => Hydroxyproline. Hydroxyproline + NAD+ <=> L-1-Pyrroline-3-hydroxy-5-carboxylate + NADH + H+ (R03291, EC 1.5.1.2). Catalysed by pyrroline-5-carboxylate reductase: 133115066, pycr1b, pycr3.
  L-1-Pyrroline-3-hydroxy-5-carboxylate => Hydroxyproline. Hydroxyproline + NADP+ <=> L-1-Pyrroline-3-hydroxy-5-carboxylate + NADPH + H+ (R03293, EC 1.5.1.2). Catalysed by pyrroline-5-carboxylate reductase: 133115066, pycr1b, pycr3.
  L-4-Hydroxyglutamate semialdehyde => L-erythro-4-Hydroxyglutamate. L-erythro-4-Hydroxyglutamate + NADH + H+ <=> L-4-Hydroxyglutamate semialdehyde + NAD+ + H2O (R05051, EC 1.2.1.88). Catalysed by 1-pyrroline-5-carboxylate dehydrogenase: aldh4a1.
  L-erythro-4-Hydroxyglutamate => (4R)-4-Hydroxy-2-oxoglutarate. L-erythro-4-Hydroxyglutamate + 2-Oxoglutarate <=> (4R)-4-Hydroxy-2-oxoglutarate + L-Glutamate (R05052, EC 2.6.1.1). Catalysed by aspartate aminotransferase, cytoplasmic: 133115379, 133118603, 133140002; aspartate aminotransferase, mitochondrial: 133130368.
  (4R)-4-Hydroxy-2-oxoglutarate => Glyoxylate + Pyruvate. (4R)-4-Hydroxy-2-oxoglutarate <=> Pyruvate + Glyoxylate (R00471, EC 4.1.3.16). Catalysed by 4-hydroxy-2-oxoglutarate aldolase: hoga1 (133122150).
  L-1-Pyrroline-3-hydroxy-5-carboxylate => L-erythro-4-Hydroxyglutamate. L-1-Pyrroline-3-hydroxy-5-carboxylate + NAD+ + 2 H2O <=> L-erythro-4-Hydroxyglutamate + NADH + H+ (R04444, EC 1.2.1.88). Catalysed by 1-pyrroline-5-carboxylate dehydrogenase: aldh4a1.
  L-1-Pyrroline-3-hydroxy-5-carboxylate => L-erythro-4-Hydroxyglutamate. L-1-Pyrroline-3-hydroxy-5-carboxylate + NADP+ + 2 H2O <=> L-erythro-4-Hydroxyglutamate + NADPH + H+ (R04445, EC 1.2.1.88). Catalysed by 1-pyrroline-5-carboxylate dehydrogenase: aldh4a1.
  D-Proline => 1-Pyrroline-2-carboxylate. D-Proline + Oxygen <=> 1-Pyrroline-2-carboxylate + Hydrogen peroxide (R02894, EC 1.4.3.3). Catalysed by D-amino-acid oxidase: 133139896.
  Peptide => L-Proline. Peptide + H2O <=> L-Proline + Peptide (R00135, EC 3.4.11.5). Catalysed by cytosol aminopeptidase: lap3 (133130803).
  trans-3-Hydroxy-L-proline => 1-Pyrroline-2-carboxylate. trans-3-Hydroxy-L-proline <=> 1-Pyrroline-2-carboxylate + H2O (R04374, EC 4.2.1.77). Catalysed by trans-L-3-hydroxyproline dehydratase: 133128505.

Modules complete in this genome:
  Polyamine biosynthesis, arginine => ornithine => putrescine (M00134)
  GABA biosynthesis, eukaryotes, putrescine => GABA (M00135)
  Creatine pathway (M00047)
  Proline biosynthesis, glutamate => proline (M00015)
  Proline degradation, proline => glutamate (M00970)
  Proline metabolism (M00972)
